Organism: Geodermatophilus ruber. Proteins placed by automatic annotation (unreviewed entries).

Member: glucose-1-phosphate adenylyltransferase (EC 2.7.7.27). Genes: glgC (SAMN04488085_108243, A0A1I4GB22)
  alpha-D-glucose 1-phosphate + ATP + H(+) = ADP-alpha-D-glucose + diphosphate [RHEA:12120]
Member: starch synthase (EC 2.4.1.21). Genes: glgA (SAMN04488085_102331, A0A1I4APU3)
  [(1->4)-alpha-D-glucosyl](n) + ADP-alpha-D-glucose = [(1->4)-alpha-D-glucosyl](n+1) + ADP + H(+) [RHEA:18189]
Member: maltokinase (EC 2.7.1.175). Genes: SAMN04488085_112113 (A0A1I4I907)
  D-maltose + ATP = alpha-maltose 1-phosphate + ADP + H(+) [RHEA:31915]
Other members. Genes: glgB (SAMN04488085_112114, A0A1I4I9H9)

Pathway: glycogen biosynthesis (glycan biosynthesis) in Geodermatophilus ruber.
